Urate degradation in Pseudomonas syringae pv. tomato str. DC3000

Class: Purine metabolism. Proteins placed by automatic annotation (unreviewed entries).

Sub-pathway: (S)-allantoin from urate
Step 3 of 3: 2-oxo-4-hydroxy-4-carboxy-5-ureidoimidazoline decarboxylase (EC 4.1.1.97). Genes: PSPTO_3667 (Q87YX5)
  5-hydroxy-2-oxo-4-ureido-2,5-dihydro-1H-imidazole-5-carboxylate + H(+) = (S)-allantoin + CO2 [RHEA:26301]
